AGORA2 Paeniclostridium sordellii R31809: genome-scale metabolic model of Paeniclostridium sordellii R31809 (version 2.01)
AGORA2 reconstructs the metabolism of human-associated microbes: drafts from KBase/ModelSEED refined with the DEMETER pipeline (Heinken et al. 2023, PMID 36658342).

The model has 1070 reactions, 988 metabolites and 697 genes. Metabolites by compartment: cytoplasm 848, extracellular 140.
Reactions are grouped by the subsystem they have in other AGORA2 strains.

Subsystems (reactions, genes):
- Exchange/demand reaction: 150, 111
- Transport, extracellular: 149, 140
- Glycerophospholipid metabolism: 148, 19
- Fatty acid synthesis: 82, 8
- Nucleotide interconversion: 44, 32
- Cell wall biosynthesis: 36, 21
- Glycolysis/gluconeogenesis: 29, 27
- Vitamin B12 metabolism: 23, 12
- Folate metabolism: 22, 17
- Pyrimidine synthesis: 22, 16
- Pyruvate metabolism: 18, 20
- Peptide metabolism: 18, 7
- Valine, leucine, and isoleucine metabolism: 17, 3
- Arginine and proline metabolism: 16, 34
- Aminosugar metabolism: 15, 19
- Terpenoid backbone biosynthesis: 14, 10
- Phenylalanine metabolism: 13, 9
- Pentose phosphate pathway: 13, 14
- Citric acid cycle: 12, 11
- Methionine and cysteine metabolism: 12, 14
- Pyrimidine catabolism: 12, 11
- Purine synthesis: 11, 9
- Ubiquinone and other terpenoid-quinone biosynthesis: 11, 1
- Glycine, serine, alanine, and threonine metabolism: 11, 11
- Purine catabolism: 9, 11
- CoA synthesis: 9, 7
- Vitamin B2 metabolism: 9, 8
- Propanoate metabolism: 9, 5
- NAD metabolism: 9, 10
- Glutamate metabolism: 8, 13
- Butanoate metabolism: 7, 5
- Glyoxylate and dicarboxylate metabolism: 7, 5
- Thiamine metabolism: 7, 10
- Alanine and aspartate metabolism: 6, 13
- Respiration: 6, 9
- Galactose metabolism: 6, 11
- Biotin metabolism: 5, 7
- Heme synthesis: 5, 5
- Lysine metabolism: 5, 6
- Vitamin B6 metabolism: 5, 3
- Fructose and mannose metabolism: 5, 5
- Histidine metabolism: 5, 5
- Nucleotide salvage pathway: 4, 5
- Urea cycle: 4, 5
- Cholesterol metabolism: 4, 5
- Starch and sucrose metabolism: 4, 4
- Beta-alanine metabolism: 3, 1
- Plant polysaccharide degradation: 3, 1
- Tyrosine metabolism: 2, 10
- Tryptophan metabolism: 2, 1
- Fatty acid oxidation: 2, 3
- Glutathione metabolism: 2, 7
- Sulfur metabolism: 2, 4
- tRNA Charging: 2, 2
- Unassigned: 2, 4
- ROS detoxification: 2, 5
- Benzoate degradation: 1, 0
- Pentose and glucuronate interconversions: 1, 1
- Tetrahydrobiopterin metabolism: 1, 1
- Miscellaneous: 1, 1
- Naphthalene degradation: 1, 1
- Oxidative phosphorylation: 1, 1
- Lipoate metabolism: 1, 1
- Biosynthesis of siderophore group nonribosomal peptides: 1, 1
- Selenoamino acid metabolism: 1, 1
- Nucleotide sugar metabolism: 1, 2
- Others: 1, 1
- Reactions with no subsystem: 1, 0